Organism: Litoreibacter albidus. Proteins placed by automatic annotation (unreviewed entries).

Sub-pathway: isopentenyl diphosphate from 1-deoxy-D-xylulose 5-phosphate
Step 1 of 6: 1-deoxy-D-xylulose-5-phosphate reductoisomerase (EC 1.1.1.267). Genes: dxr (SAMN04488001_1156, A0A1H2TG98)
  2-C-methyl-D-erythritol 4-phosphate + NADP(+) = 1-deoxy-D-xylulose 5-phosphate + NADPH + H(+) [RHEA:13717]
Step 3 of 6: 4-(cytidine 5'-diphospho)-2-C-methyl-D-erythritol kinase (EC 2.7.1.148). Genes: ispE (SAMN04488001_1284, A0A1H2UTL1)
  4-CDP-2-C-methyl-D-erythritol + ATP = 4-CDP-2-C-methyl-D-erythritol 2-phosphate + ADP + H(+) [RHEA:18437]
Step 4 of 6: 2-C-methyl-D-erythritol 2,4-cyclodiphosphate synthase (EC 4.6.1.12); 2-C-methyl-D-erythritol 4-phosphate cytidylyltransferase (EC 2.7.7.60). Genes: ispDF (SAMN04488001_1088, A0A1H2T879)
  4-CDP-2-C-methyl-D-erythritol 2-phosphate = 2-C-methyl-D-erythritol 2,4-cyclic diphosphate + CMP [RHEA:23864]
  2-C-methyl-D-erythritol 4-phosphate + CTP + H(+) = 4-CDP-2-C-methyl-D-erythritol + diphosphate [RHEA:13429]
Step 5 of 6: (E)-4-hydroxy-3-methylbut-2-enyl-diphosphate synthase (flavodoxin) (EC 1.17.7.3). Genes: ispG (SAMN04488001_2058, A0A1H2XPR4)
  (2E)-4-hydroxy-3-methylbut-2-enyl diphosphate + oxidized [flavodoxin] + H2O + 2 H(+) = 2-C-methyl-D-erythritol 2,4-cyclic diphosphate + reduced [flavodoxin] [RHEA:43604]
Step 6 of 6: 4-hydroxy-3-methylbut-2-enyl diphosphate reductase (EC 1.17.7.4). Genes: ispH (SAMN04488001_1257, A0A1H2UR43)
  isopentenyl diphosphate + 2 oxidized [2Fe-2S]-[ferredoxin] + H2O = (2E)-4-hydroxy-3-methylbut-2-enyl diphosphate + 2 reduced [2Fe-2S]-[ferredoxin] + 2 H(+) [RHEA:24488]
  dimethylallyl diphosphate + 2 oxidized [2Fe-2S]-[ferredoxin] + H2O = (2E)-4-hydroxy-3-methylbut-2-enyl diphosphate + 2 reduced [2Fe-2S]-[ferredoxin] + 2 H(+) [RHEA:24825]

Pathway: isopentenyl diphosphate biosynthesis via DXP pathway (isoprenoid biosynthesis) in Litoreibacter albidus.
